A KEGG organism pathway
Organism: Allomicrovenator marinus (Prokaryotes > Bacteria > Deltaproteobacteria > Allomicrovenator)
Derived from the reference map by orthology, which does not show that the pathway is active here.

[Interactions and regulation (reference wiring, genes placed by orthology)]
  The complex of fliN + FRD01_15550 [fliM] + fliG acts indirectly on the complex of FRD01_15555 [motA]/FRD01_20675 [motA] + FRD01_15560 [motB]/FRD01_15565 [motB]/FRD01_20680 [motB].

[Genes]
  FRD01_15335: response regulator [K03407; EC 2.7.13.3]
  FRD01_15345: chemotaxis protein CheW [K03408]
  fliG (FRD01_15670): flagellar motor switch protein FliG [K02410]
  FRD01_15550: hypothetical protein [K02416]
  fliN (FRD01_15545): flagellar motor switch protein FliN [K02417]
  FRD01_15555: motility protein A [K02556]
  FRD01_20675: hypothetical protein [K02556]
  FRD01_15560: OmpA family protein [K02557]
  FRD01_15565: OmpA family protein [K02557]
  FRD01_20680: OmpA family protein [K02557]

The pathway described above: Bacterial chemotaxis - Allomicrovenator marinus
KEGG pathway bbae02030
Class: Cellular Processes > Cell motility
